Organism: Beta vulgaris
Source: MapMan bin assignment (PLAZA 5.0)

Genes assigned to this bin (61):
EL10As5g23484, EL10Ac9g21427, EL10Ac5g12170, EL10Ac2g03334, EL10Ac8g20444, EL10Ac4g08527, EL10Ac9g22928, EL10Ac1g00081, EL10Ac1g00168, EL10Ac4g08623, EL10Ac4g08529, EL10Ac7g16204, EL10Ac6g14991, EL10Ac6g14976, EL10Ac8g18350, EL10Ac5g12407, EL10Ac4g08555, EL10Ac2g02925, EL10Ac6g13242, EL10Ac5g13004, EL10Ac4g08096, EL10Ac7g16213, EL10Ac7g16215, EL10Ac8g19197, EL10Ac4g08934,
EL10Ac7g17322, EL10Ac1g02259, EL10Ac1g01507, EL10Ac7g16201, EL10Ac8g20307, EL10As8g23843, EL10Ac4g08242, EL10Ac6g14975, EL10Ac2g03712, EL10Ac6g13197, EL10Ac6g13957, EL10Ac4g09592, EL10Ac9g20822, EL10Ac1g01892, EL10Ac4g08930, EL10Ac9g21279, EL10Ac7g16211, EL10As9g23928, EL10Ac1g00194, EL10Ac4g08102, EL10Ac7g16206, EL10Ac3g05150, EL10Ac2g02976, EL10Ac3g05831, EL10Ac6g14495,
EL10As7g23756, EL10Ac2g03967, EL10Ac8g19332, EL10Ac7g16207, EL10Ac7g16877, EL10Ac1g01508, EL10Ac4g09679, EL10Ac6g13572, EL10Ac5g11071, EL10Ac5g11046, EL10Ac6g14977

MapMan bin: RNA biosynthesis > transcriptional regulation > transcription factor (NAC)
Identifier: 15.5.17
Parent bin: RNA biosynthesis > transcriptional regulation
